AGORA2 Lactobacillus gasseri JV V03: Vitamin B2 metabolism
Organism: Lactobacillus gasseri JV V03
6 reactions and 12 genes.
Reactions are grouped by the subsystem they have in other AGORA2 strains.

reaction | equation | compartment | EC | gene rule | PMID
Ferroxidase | 4 Fe2+ + 4 H+ + O2 => 4 Fe3+ + 2 H2O | cytoplasm | 1.16.3.1 | HMPREF0514_RS02955 or HMPREF0514_RS04955 | -
GTP diphosphokinase | ATP + GTP => AMP + Guanosine 3-diphosphate 5-triphosphate + H+ | cytoplasm | 2.7.6.5 | HMPREF0514_RS03815 or HMPREF0514_RS00955 or yjbM or WP_003649169.1 or WP_003648988.1 or HMPREF0514_RS04815 | -
riboflavin synthase | 4-(1-D-Ribitylamino)-5-aminouracil + 3,4-dihydroxy-2-butanone 4-phosphate => 6,7-Dimethyl-8-(1-D-ribityl)lumazine + 2 H2O + phosphate | cytoplasm | 2.5.1.9 | 525326.3."621_8.peg or 525326.3.622_8".peg | -
Acid Phosphatase (FMN) | FMN + H2O => phosphate + Riboflavin | cytoplasm | 3.1.3.2 | WP_003648390.1 | -
Riboflavin Kinase | ATP + Riboflavin => ADP + FMN + H+ | cytoplasm | 2.7.1.26 | 525326.3.856_17_19.peg | -
FMN Adenylyltransferase | ATP + FMN + H+ => FAD + Diphosphate | cytoplasm | 2.7.7.2 | 525326.3.856_17_19.peg | -